A KEGG organism pathway
Organism: Pseudoalteromonas espejiana (Prokaryotes > Bacteria > other Gammaproteobacteria > Pseudoalteromonas)
Derived from the reference map by orthology, which does not show that the pathway is active here.

## Reactions
- Propenoyl-CoA <=> 3-Hydroxypropionyl-CoA. 3-Hydroxypropionyl-CoA <=> Propenoyl-CoA + H2O (R03045, EC 4.2.1.17). Catalysed by 3-hydroxyacyl-CoA dehydrogenase / enoyl-CoA hydratase / 3-hydroxybutyryl-CoA epimerase: fadJ (PESP_a1248); 3-hydroxyacyl-CoA dehydrogenase / enoyl-CoA hydratase / 3-hydroxybutyryl-CoA epimerase / enoyl-CoA isomerase: fadB (PESP_a0013).
- 3-Oxopropanoate => Acetyl-CoA. 3-Oxopropanoate + CoA + NAD+ <=> Acetyl-CoA + CO2 + NADH + H+ (R00705, EC 1.2.1.18, 1.2.1.27). Catalysed by malonate-semialdehyde dehydrogenase (acetylating) / methylmalonate-semialdehyde dehydrogenase: mmsA (PESP_a1874).
- 3-Oxopropanoate => Acetyl-CoA. 3-Oxopropanoate + CoA + NADP+ <=> Acetyl-CoA + CO2 + NADPH + H+ (R00706, EC 1.2.1.18). Catalysed by malonate-semialdehyde dehydrogenase (acetylating) / methylmalonate-semialdehyde dehydrogenase: mmsA.
- beta-Alanine => Pantothenate. ATP + (R)-Pantoate + beta-Alanine <=> AMP + Diphosphate + Pantothenate (R02473, EC 6.3.2.1). Catalysed by pantoate--beta-alanine ligase: panC (PESP_a3113).

This pathway is beta-Alanine metabolism - Pseudoalteromonas espejiana.
KEGG pathway pea00410
Class: Metabolism > Metabolism of other amino acids
